EMBL GEMs Bacillus filamentosus SGD 14: Threonine and Lysine Metabolism
Organism: Bacillus filamentosus SGD 14
13 reactions and 19 genes.
The model file names no subsystems; reactions are grouped by the subsystem or pathway that their identifiers have in BiGG, VMH, KEGG or MetaCyc, so a group may be only a fragment of its pathway.

- L-Aspartate + ATP <=> 4-Phospho-L-aspartate + ADP in the cytosol. Aspartate kinase (EC 2.7.2.4), encoded by dapG or B1B01_RS05775 or B1B01_RS01005.
- L-Aspartate 4-semialdehyde + Nicotinamide adenine dinucleotide phosphate + Phosphate <=> 4-Phospho-L-aspartate + H+ + Nicotinamide adenine dinucleotide phosphate - reduced in the cytosol. Aspartate-semialdehyde dehydrogenase (EC 1.2.1.11), encoded by asd.
- L-Homoserine + Nicotinamide adenine dinucleotide phosphate <=> L-Aspartate 4-semialdehyde + H+ + Nicotinamide adenine dinucleotide phosphate - reduced in the cytosol. Homoserine dehydrogenase (NADPH) (EC 1.1.1.3), encoded by B1B01_RS18000.
- L-Aspartate 4-semialdehyde + Pyruvate => 2,3-Dihydrodipicolinate + H+ + 2 H2O in the cytosol. Dihydrodipicolinate synthase, encoded by dapA or dapA or dapA or hpaI or dapA.
- 2,3-Dihydrodipicolinate + H+ + Nicotinamide adenine dinucleotide phosphate - reduced => Nicotinamide adenine dinucleotide phosphate + 2,3,4,5-Tetrahydrodipicolinate in the cytosol. Dihydrodipicolinate reductase (NADPH) (EC 1.3.1.26), encoded by dapB.
- H2O + Succinyl-CoA + 2,3,4,5-Tetrahydrodipicolinate => Coenzyme A + N-Succinyl-2-L-amino-6-oxoheptanedioate in the cytosol. Tetrahydrodipicolinate succinylase (EC 2.3.1.117), encoded by B1B01_RS18575.
- 2-Oxoglutarate + N-Succinyl-LL-2,6-diaminoheptanedioate <=> L-Glutamate + N-Succinyl-2-L-amino-6-oxoheptanedioate in the cytosol. Succinyldiaminopimelate transaminase (EC 2.6.1.17), encoded by B1B01_RS10555 or B1B01_RS07655.
- ATP + L-Homoserine => ADP + H+ + O-Phospho-L-homoserine in the cytosol. Homoserine kinase (EC 2.7.1.39), encoded by thrB.
- H2O + O-Phospho-L-homoserine => Phosphate + L-Threonine in the cytosol. Threonine synthase (EC 4.2.3.1), encoded by thrC or B1B01_RS12380.
- H2O + N-Succinyl-LL-2,6-diaminoheptanedioate => LL-2,6-Diaminoheptanedioate + Succinate in the cytosol. Succinyl-diaminopimelate desuccinylase (EC 3.5.1.18), encoded by pepV or B1B01_RS15385.
- LL-2,6-Diaminoheptanedioate <=> Meso-2,6-Diaminoheptanedioate in the cytosol. Diaminopimelate epimerase (EC 5.1.1.7), encoded by dapF.
- Meso-2,6-Diaminoheptanedioate + H+ => CO2 + L-Lysine in the cytosol. Diaminopimelate decarboxylase (EC 4.1.1.20), encoded by lysA.
- H+ + L-Lysine => 1,5-Diaminopentane + CO2 in the cytosol. Lysine decarboxylase (EC 4.1.1.18), encoded by B1B01_RS24845.